# Protein biosynthesis > ribosome biogenesis > large ribosomal subunit (LSU) > LSU proteome > component RPL10a

Organism: Lolium perenne
Source: MapMan bin assignment (PLAZA 5.0)

Genes assigned to this bin (2):
- V3.Lp_chr7_0.1G4606
- V3.Lp_chr3_0G20132

Identifier: 17.1.2.1.10
Parent bin: Protein biosynthesis > ribosome biogenesis > large ribosomal subunit (LSU) > LSU proteome
